# Penicillin and cephalosporin biosynthesis - Gemmobacter fulvus
KEGG pathway gfu00311
Organism: Gemmobacter fulvus (Prokaryotes > Bacteria > Alphaproteobacteria > Gemmobacter)
The steps and any description are KEGG's general ones. This genome's genes are matched to them by orthology.
Class: Metabolism > Biosynthesis of other secondary metabolites

[Reactions]
Penicillin => 6-Aminopenicillanate. Penicillin + H2O <=> Carboxylate + 6-Aminopenicillanate (R02170, EC 3.5.1.11). Catalysed by penicillin G amidase: KM031_00870.
Penicillin => Penicilloic acid. Penicillin + H2O <=> Penicilloic acid (R06363, EC 3.5.2.6). Catalysed by beta-lactamase class A: bla (KM031_19570).
